A KEGG organism pathway
Organism: Caloenas nicobarica (Nicobar pigeon) (Eukaryotes > Animals > Birds > other Neoaves)
Projected from a reference pathway through KEGG orthologs, so not all of it need apply to this organism.
Only part of this genome's gene assignments is listed here.

Reactions
  L-Tyrosine => L-Tyrosyl-tRNA(Tyr). ATP + L-Tyrosine + tRNA(Tyr) <=> AMP + Diphosphate + L-Tyrosyl-tRNA(Tyr) (R02918, EC 6.1.1.1). Catalysed by tyrosyl-tRNA synthetase: YARS2 (135992081), YARS1 (135997671).
  L-Alanine => L-Alanyl-tRNA. ATP + L-Alanine + tRNA(Ala) <=> AMP + Diphosphate + L-Alanyl-tRNA (R03038, EC 6.1.1.7). Catalysed by alanyl-tRNA synthetase: AARS2 (135987436), AARS1 (135991851).
  L-Arginine => L-Arginyl-tRNA(Arg). ATP + L-Arginine + tRNA(Arg) <=> AMP + Diphosphate + L-Arginyl-tRNA(Arg) (R03646, EC 6.1.1.19). Catalysed by arginyl-tRNA synthetase: RARS2 (135987126), RARS1 (135993872).
  L-Asparagine => L-Asparaginyl-tRNA(Asn). ATP + L-Asparagine + tRNA(Asn) <=> AMP + Diphosphate + L-Asparaginyl-tRNA(Asn) (R03648, EC 6.1.1.22). Catalysed by asparaginyl-tRNA synthetase: NARS2 (135990289), NARS1 (136001613).
  L-Asparaginyl-tRNA(Asn) => L-Aspartyl-tRNA(Asn). L-Asparaginyl-tRNA(Asn) + L-Glutamate + Orthophosphate + ADP <=> L-Aspartyl-tRNA(Asn) + L-Glutamine + ATP + H2O (R04212, EC 6.3.5.6). Catalysed by aspartyl-tRNA(Asn)/glutamyl-tRNA(Gln) amidotransferase subunit A: QRSL1 (135986984); aspartyl-tRNA(Asn)/glutamyl-tRNA(Gln) amidotransferase subunit B: GATB (135988547); aspartyl-tRNA(Asn)/glutamyl-tRNA(Gln) amidotransferase subunit C: GATC (135995440).
  L-Cysteine => L-Cysteinyl-tRNA(Cys). ATP + L-Cysteine + tRNA(Cys) <=> AMP + Diphosphate + L-Cysteinyl-tRNA(Cys) (R03650, EC 6.1.1.16). Catalysed by cysteinyl-tRNA synthetase: CARS1 (135989371), CARS2 (135993541).
  L-Glutamine => Glutaminyl-tRNA. ATP + L-Glutamine + tRNA(Gln) <=> AMP + Diphosphate + Glutaminyl-tRNA (R03652, EC 6.1.1.18). Catalysed by glutaminyl-tRNA synthetase: QARS1 (135992970).
  Glutaminyl-tRNA => L-Glutamyl-tRNA(Gln). Glutaminyl-tRNA + L-Glutamate + Orthophosphate + ADP <=> L-Glutamyl-tRNA(Gln) + L-Glutamine + ATP + H2O (R03905, EC 6.3.5.7). Catalysed by aspartyl-tRNA(Asn)/glutamyl-tRNA(Gln) amidotransferase subunit A: QRSL1; aspartyl-tRNA(Asn)/glutamyl-tRNA(Gln) amidotransferase subunit B: GATB; aspartyl-tRNA(Asn)/glutamyl-tRNA(Gln) amidotransferase subunit C: GATC.
  Glycine => Glycyl-tRNA(Gly). ATP + Glycine + tRNA(Gly) <=> AMP + Diphosphate + Glycyl-tRNA(Gly) (R03654, EC 6.1.1.14). Catalysed by glycyl-tRNA synthetase: GARS1 (135985220).
  L-Histidine => L-Histidyl-tRNA(His). ATP + L-Histidine + tRNA(His) <=> AMP + Diphosphate + L-Histidyl-tRNA(His) (R03655, EC 6.1.1.21). Catalysed by histidyl-tRNA synthetase: HARS1 (135993799), 135993935.
  L-Isoleucine => L-Isoleucyl-tRNA(Ile). ATP + L-Isoleucine + tRNA(Ile) <=> AMP + Diphosphate + L-Isoleucyl-tRNA(Ile) (R03656, EC 6.1.1.5). Catalysed by isoleucyl-tRNA synthetase: IARS2 (135986848), IARS1 (135992959).
  L-Leucine => L-Leucyl-tRNA. ATP + L-Leucine + tRNA(Leu) <=> AMP + Diphosphate + L-Leucyl-tRNA (R03657, EC 6.1.1.4). Catalysed by leucyl-tRNA synthetase: LARS2 (135985981), LARS1 (135993903).
  L-Lysine => L-Lysyl-tRNA. ATP + L-Lysine + tRNA(Lys) <=> AMP + Diphosphate + L-Lysyl-tRNA (R03658, EC 6.1.1.6). Catalysed by lysyl-tRNA synthetase, class II: KARS1 (135991961).
  L-Methionine => L-Methionyl-tRNA. ATP + L-Methionine + tRNA(Met) <=> AMP + Diphosphate + L-Methionyl-tRNA (R03659, EC 6.1.1.10). Catalysed by methionyl-tRNA synthetase: MARS2 (135993521), MARS1 (136000596).
  L-Methionyl-tRNA + 10-Formyltetrahydrofolate <=> Tetrahydrofolate + N-Formylmethionyl-tRNA (R03940, EC 2.1.2.9). Catalysed by methionyl-tRNA formyltransferase: MTFMT (135992552).
  L-Phenylalanine => L-Phenylalanyl-tRNA(Phe). ATP + L-Phenylalanine + tRNA(Phe) <=> AMP + Diphosphate + L-Phenylalanyl-tRNA(Phe) (R03660, EC 6.1.1.20). Catalysed by phenylalanyl-tRNA synthetase alpha chain: FARS2 (135986089); phenylalanyl-tRNA synthetase beta chain: FARSB (135991396).
  L-Proline => L-Prolyl-tRNA(Pro). ATP + L-Proline + tRNA(Pro) <=> AMP + Diphosphate + L-Prolyl-tRNA(Pro) (R03661, EC 6.1.1.15). Catalysed by prolyl-tRNA synthetase: PARS2 (136002345); bifunctional glutamyl/prolyl-tRNA synthetase: EPRS1 (135986804).
  L-Serine => L-Seryl-tRNA(Ser). ATP + L-Serine + tRNA(Ser) <=> AMP + Diphosphate + L-Seryl-tRNA(Ser) (R03662, EC 6.1.1.11). Catalysed by seryl-tRNA synthetase: SARS1 (135996926), SARS2 (136001112).
  L-Threonine => L-Threonyl-tRNA(Thr). ATP + L-Threonine + tRNA(Thr) <=> AMP + Diphosphate + L-Threonyl-tRNA(Thr) (R03663, EC 6.1.1.3). Catalysed by threonyl-tRNA synthetase: 135992621, TARS2 (135999976), TARS1 (136001994).
  L-Tryptophan => L-Tryptophanyl-tRNA(Trp). ATP + L-Tryptophan + tRNA(Trp) <=> AMP + Diphosphate + L-Tryptophanyl-tRNA(Trp) (R03664, EC 6.1.1.2). Catalysed by tryptophanyl-tRNA synthetase: WARS1 (135988977), WARS2 (135994302).
  L-Valine => L-Valyl-tRNA(Val). ATP + L-Valine + tRNA(Val) <=> AMP + Diphosphate + L-Valyl-tRNA(Val) (R03665, EC 6.1.1.9). Catalysed by valyl-tRNA synthetase: VARS1 (136000756), VARS2 (136000854).
  L-Aspartate => L-Aspartyl-tRNA(Asp). tRNA(Asp) + L-Aspartate + ATP <=> L-Aspartyl-tRNA(Asp) + Diphosphate + AMP (R05577, EC 6.1.1.12). Catalysed by aspartyl-tRNA synthetase: DARS2 (135996883); aspartyl-tRNA synthetase: DARS1 (135990426).
  L-Glutamate => L-Glutamyl-tRNA(Glu). tRNA(Glu) + L-Glutamate + ATP <=> L-Glutamyl-tRNA(Glu) + Diphosphate + AMP (R05578, EC 6.1.1.17). Catalysed by glutamyl-tRNA synthetase: EARS2 (135994401); bifunctional glutamyl/prolyl-tRNA synthetase: EPRS1.
  L-Serine => L-Seryl-tRNA(Sec). ATP + L-Serine + tRNA(Sec) <=> AMP + Diphosphate + L-Seryl-tRNA(Sec) (R08218, EC 6.1.1.11). Catalysed by seryl-tRNA synthetase: SARS1, SARS2.
  O-Phosphoseryl-tRNA(Sec) => L-Selenocysteinyl-tRNA(Sec). O-Phosphoseryl-tRNA(Sec) + Selenophosphoric acid + H2O <=> L-Selenocysteinyl-tRNA(Sec) + 2 Orthophosphate (R08224, EC 2.9.1.2). Catalysed by O-phospho-L-seryl-tRNASec:L-selenocysteinyl-tRNA synthase: SEPSECS (135988202).

This pathway is Aminoacyl-tRNA biosynthesis - Caloenas nicobarica (Nicobar pigeon).
KEGG pathway cnic00970
Class: Genetic Information Processing > Translation
